UDP-alpha-D-glucuronate biosynthesis in Bacteroides stercorirosoris

Class: Nucleotide-sugar biosynthesis. Proteins placed by automatic annotation (unreviewed entries).

Sub-pathway: UDP-alpha-D-glucuronate from UDP-alpha-D-glucose
Step 1 of 1: UDP-glucose 6-dehydrogenase (EC 1.1.1.22). Genes: SAMN05444350_11358 (A0A1M6FY02), SAMN05444350_16117 (A0A1M6M457)
  UDP-alpha-D-glucose + 2 NAD(+) + H2O = UDP-alpha-D-glucuronate + 2 NADH + 3 H(+) [RHEA:23596]
